Aminoacyl-tRNA biosynthesis in Schizosaccharomyces pombe
Subsystem of ecModel (Yeast-Species-GEMs, ec_Schizosaccharomyces_pombe_GEM), a genome-scale metabolic model of Schizosaccharomyces pombe. It holds 42 reactions and 38 genes.

- ATP + L-alanine + tRNA(Ala) + 2.3148e-06 prot_O13914 -> Ala-tRNA(Ala) + AMP + diphosphate in the cytoplasm. alanyl-tRNA synthetase (No1), encoded by ALA1 [SYA_SCHPO].
- 4-guanidinobutanamide + H2O -> pmet_r_0199 in the cytoplasm. amidase (arm), encoded by AMD2 [YP23_SCHPO] or HER2 [GATA_SCHPO].
- pmet_r_0199 + 3.8495e-08 prot_Q8TFF9 -> 4-guanidinobutanoic acid + ammonium in the cytoplasm. amidase (No1), encoded by AMD2 [YP23_SCHPO].
- pmet_r_0199 + 2.354e-05 prot_O94509 -> 4-guanidinobutanoic acid + ammonium in the cytoplasm. amidase (No2), encoded by HER2 [GATA_SCHPO].
- ATP + L-arginine + tRNA(Arg) + 1.5518e-05 prot_Q05506 -> AMP + Arg-tRNA(Arg) + diphosphate in the cytoplasm. arginyl-tRNA synthetase (No1), encoded by YDR341C.
- ATP [mitochondrion] + L-arginine [mitochondrion] + tRNA(Arg) [mitochondrion] + 1.5518e-05 prot_O74781 [cytoplasm] -> AMP [mitochondrion] + Arg-tRNA(Arg) [mitochondrion] + diphosphate [mitochondrion]. arginyl-tRNA synthetase (No1), encoded by MSR1 [SYRC_SCHPO].
- ATP + L-asparagine + tRNA(Asn) + 2.7503e-05 prot_O94567 -> AMP + Asn-tRNA(Asn) + diphosphate in the cytoplasm. Asparaginyl-tRNA synthetase (No1), encoded by DED81 [SYNC_SCHPO].
- ATP [mitochondrion] + L-asparagine [mitochondrion] + tRNA(Asn) [mitochondrion] + 2.7503e-05 prot_Q9P6I0 [cytoplasm] -> AMP [mitochondrion] + Asn-tRNA(Asn) [mitochondrion] + diphosphate [mitochondrion]. asparaginyl-tRNA synthetase, miotchondrial (No1), encoded by SLM5 [SYNM_SCHPO].
- ATP + L-aspartate + tRNA(Asp) + 4.1459e-05 prot_O74407 -> AMP + Asp-tRNA(Asp) + diphosphate in the cytoplasm. Aspartyl-tRNA synthetase (No1), encoded by DPS1 [SYDC_SCHPO].
- ATP [mitochondrion] + L-aspartate [mitochondrion] + tRNA(Asp) [mitochondrion] + 4.1459e-05 prot_O94242 [cytoplasm] -> AMP [mitochondrion] + Asp-tRNA(Asp) [mitochondrion] + diphosphate [mitochondrion]. Aspartyl-tRNA synthetase (No1), encoded by MSD1 [SYDM_SCHPO].
- ATP + L-cysteine + tRNA(Cys) + 2.6969e-05 prot_Q09860 -> AMP + Cys-tRNA(Cys) + diphosphate in the cytoplasm. cysteinyl-tRNA synthetase (No1), encoded by YNL247W [SYC_SCHPO].
- ATP + L-glutamine + tRNA(Gln) + 8.6806e-05 prot_Q9Y7Y8 -> AMP + diphosphate + Gln-tRNA(Gln) in the cytoplasm. glutaminyl-tRNA synthetase (No1), encoded by GLN4 [SYQ_SCHPO].
- ATP + L-glutamate + tRNA(Glu) + 0.00019984 prot_O13775 -> AMP + diphosphate + Glu-tRNA(Glu) in the cytoplasm. glutamyl-tRNA synthetase (No1), encoded by GUS1 [SYEC_SCHPO].
- ATP [mitochondrion] + L-glutamate [mitochondrion] + tRNA(Glu) [mitochondrion] + 0.00019984 prot_Q9HDX9 [cytoplasm] -> AMP [mitochondrion] + diphosphate [mitochondrion] + Glu-tRNA(Glu) [mitochondrion]. glutamyl-tRNA synthetase (No1), encoded by MSE1 [SYEM_SCHPO].
- ATP + L-glycine + tRNA(Gly) -> pmet_r_0512 in the cytoplasm. glycyl-tRNA synthetase (arm), encoded by GRS1 [SYG_SCHPO] or GRS2 [YPR081C].
- pmet_r_0512 + 0.00038052 prot_Q10179 -> AMP + diphosphate + Gly-tRNA(Gly) in the cytoplasm. glycyl-tRNA synthetase (No1), encoded by GRS1 [SYG_SCHPO].
- pmet_r_0512 + 0.00038052 prot_Q06817 -> AMP + diphosphate + Gly-tRNA(Gly) in the cytoplasm. glycyl-tRNA synthetase (No2), encoded by GRS2 [YPR081C].
- ATP + L-histidine + tRNA(His) + 6.9444e-06 prot_O43011 -> AMP + diphosphate + His-tRNA(His) in the cytoplasm. histidyl-tRNA synthetase (No1), encoded by HTS1 [SYH_SCHPO].
- ATP [mitochondrion] + L-histidine [mitochondrion] + tRNA(His) [mitochondrion] + 6.9444e-06 prot_O43011 [cytoplasm] -> AMP [mitochondrion] + diphosphate [mitochondrion] + His-tRNA(His) [mitochondrion]. histidyl-tRNA synthetase (No1), encoded by HTS1 [SYH_SCHPO].
- ATP + L-isoleucine + tRNA(Ile) + 3.4549e-06 prot_O13651 -> AMP + diphosphate + Ile-tRNA(Ile) in the cytoplasm. isoleucyl-tRNA synthetase (No1), encoded by ILS1 [SYIC_SCHPO].
- ATP [mitochondrion] + L-isoleucine [mitochondrion] + tRNA(Ile) [mitochondrion] + 3.4549e-06 prot_Q9USL3 [cytoplasm] -> AMP [mitochondrion] + diphosphate [mitochondrion] + Ile-tRNA(Ile) [mitochondrion]. isoleucyl-tRNA synthetase (No1), encoded by ISM1 [SYIM_SCHPO].
- ATP + L-leucine + tRNA(Leu) + 7.4074e-06 prot_Q10490 -> AMP + diphosphate + Leu-tRNA(Leu) in the cytoplasm. leucyl-tRNA synthetase (No1), encoded by CDC60 [SYLC_SCHPO].
- ATP [mitochondrion] + L-leucine [mitochondrion] + tRNA(Leu) [mitochondrion] + 7.4074e-06 prot_Q09828 [cytoplasm] -> AMP [mitochondrion] + diphosphate [mitochondrion] + Leu-tRNA(Leu) [mitochondrion]. leucyl-tRNA synthetase (No1), encoded by NAM2 [SYLM_SCHPO].
- ATP + L-lysine + tRNA(Lys) + 6.0783e-06 prot_Q9UUE6 -> AMP + diphosphate + Lys-tRNA(Lys) in the cytoplasm. lysyl-tRNA synthetase (No1), encoded by KRS1 [SYKC_SCHPO].
- ATP [mitochondrion] + L-lysine [mitochondrion] + tRNA(Lys) [mitochondrion] + 6.0783e-06 prot_O74858 [cytoplasm] -> AMP [mitochondrion] + diphosphate [mitochondrion] + Lys-tRNA(Lys) [mitochondrion]. lysyl-tRNA synthetase (No1), encoded by MSK1 [SYKM_SCHPO].
- ATP + L-methionine + tRNA(Met) + 0.00067751 prot_Q9UUF2 -> AMP + diphosphate + Met-tRNA(Met) in the cytoplasm. methionyl-tRNA synthetase (No1), encoded by MES1 [SYMC_SCHPO].
- ATP [mitochondrion] + L-methionine [mitochondrion] + tRNA(Met) [mitochondrion] + 0.00067751 prot_O14000 [cytoplasm] -> AMP [mitochondrion] + diphosphate [mitochondrion] + Met-tRNA(Met) [mitochondrion]. methionyl-tRNA synthetase (No1), encoded by MSM1 [SYMM_SCHPO].
- 10-formyl-THF [mitochondrion] + Met-tRNA(Met) [mitochondrion] + 0.0021368 prot_Q9UTG6 [cytoplasm] -> fMet-tRNA(fMet) [mitochondrion] + H+ [mitochondrion] + THF [mitochondrion]. methionyl-tRNA formyltransferase (No1), encoded by FMT1 [FMT_SCHPO].
- ATP + L-phenylalanine + tRNA(Phe) + 4.6066e-07 prot_O42849 + 4.6066e-07 prot_O42870 -> AMP + diphosphate + Phe-tRNA(Phe) in the cytoplasm. phenylalanyl-tRNA synthetase (No1), encoded by FRS2 [SYFA_SCHPO] and FRS1 [SYFB_SCHPO].
- ATP [mitochondrion] + L-phenylalanine [mitochondrion] + tRNA(Phe) [mitochondrion] + 4.6066e-07 prot_P08425 [cytoplasm] -> AMP [mitochondrion] + diphosphate [mitochondrion] + Phe-tRNA(Phe) [mitochondrion]. phenylalanyl-tRNA synthetase (No1), encoded by MSF1 [YPR047W].
- ATP + L-proline + tRNA(Pro) + 4.9603e-05 prot_O60155 -> AMP + diphosphate + H+ + Pro-tRNA(Pro) in the cytoplasm. prolyl-tRNA synthetase (No1), encoded by YHR020W [PRS1_SCHPO].
- ATP + L-serine + tRNA(Ser) -> pmet_r_0995 in the cytoplasm. seryl-tRNA synthetase (arm), encoded by SES1 [SYSC_SCHPO] or DIA4 [SYSM_SCHPO].
- pmet_r_0995 + 7.1225e-05 prot_O14018 -> AMP + diphosphate + Ser-tRNA(Ser) in the cytoplasm. seryl-tRNA synthetase (No1), encoded by SES1 [SYSC_SCHPO].
- pmet_r_0995 + 7.1225e-05 prot_Q9UTB2 -> AMP + diphosphate + Ser-tRNA(Ser) in the cytoplasm. seryl-tRNA synthetase (No2), encoded by DIA4 [SYSM_SCHPO].
- ATP + L-threonine + tRNA(Thr) + 8.3668e-05 prot_P87144 -> AMP + diphosphate + Thr-tRNA(Thr) in the cytoplasm. threonyl-tRNA synthetase (No1), encoded by THS1 [SYTC_SCHPO].
- ATP [mitochondrion] + L-threonine [mitochondrion] + tRNA(Thr) [mitochondrion] + 8.3668e-05 prot_O13969 [cytoplasm] -> AMP [mitochondrion] + diphosphate [mitochondrion] + Thr-tRNA(Thr) [mitochondrion]. threonyl-tRNA synthetase (No1), encoded by MST1 [SYTM_SCHPO].
- ATP + L-tryptophan + tRNA(Trp) + 0.00019841 prot_Q09692 -> AMP + diphosphate + Trp-tRNA(Trp) in the cytoplasm. tryptophanyl-tRNA synthetase (No1), encoded by WRS1 [SYWC_SCHPO].
- ATP [mitochondrion] + L-tryptophan [mitochondrion] + tRNA(Trp) [mitochondrion] + 0.00019841 prot_O42875 [cytoplasm] -> AMP [mitochondrion] + diphosphate [mitochondrion] + Trp-tRNA(Trp) [mitochondrion]. tryptophanyl-tRNA synthetase (No1), encoded by MSW1 [SYWM_SCHPO].
- ATP + L-tyrosine + tRNA(Tyr) + 6.0386e-05 prot_O14055 -> AMP + diphosphate + Tyr-tRNA(Tyr) in the cytoplasm. tyrosyl-tRNA synthetase (No1), encoded by TYS1 [SYYC_SCHPO].
- ATP [mitochondrion] + L-tyrosine [mitochondrion] + tRNA(Tyr) [mitochondrion] + 6.0386e-05 prot_O74890 [cytoplasm] -> AMP [mitochondrion] + diphosphate [mitochondrion] + Tyr-tRNA(Tyr) [mitochondrion]. tyrosyl-tRNA synthetase (No1), encoded by MSY1 [SYYM_SCHPO].
- ATP + L-valine + tRNA(Val) + 5.5556e-06 prot_O75005 -> AMP + diphosphate + Val-tRNA(Val) in the cytoplasm. valyl-tRNA synthetase (No1), encoded by VAS1 [SYV_SCHPO].
- ATP [mitochondrion] + L-valine [mitochondrion] + tRNA(Val) [mitochondrion] + 5.5556e-06 prot_O75005 [cytoplasm] -> AMP [mitochondrion] + diphosphate [mitochondrion] + Val-tRNA(Val) [mitochondrion]. valyl-tRNA synthetase (No1), encoded by VAS1 [SYV_SCHPO].

Genes: ALA1, AMD2, HER2, YDR341C, MSR1, DED81, SLM5, DPS1, MSD1, YNL247W, GLN4, GUS1, MSE1, GRS1, GRS2, HTS1, ILS1, ISM1, CDC60, NAM2, KRS1, MSK1, FMT1, MES1, MSM1, FRS2, FRS1, MSF1, YHR020W, SES1, DIA4, THS1, MST1, WRS1, MSW1, TYS1, MSY1, VAS1